A KEGG organism pathway
Organism: Jatrophihabitans telluris (Prokaryotes > Bacteria > Actinomycetota > Jatrophihabitans)
Projected from a reference pathway through KEGG orthologs, so not all of it need apply to this organism.
Only part of this genome's gene assignments is listed here.

## Reaction sequence 1 (genes listed for only part of it)
1. Chorismate => 3-[(1-Carboxyvinyl)oxy]benzoate. Chorismate <=> 3-[(1-Carboxyvinyl)oxy]benzoate + H2O (R10666, EC 4.2.1.151). Catalysed by chorismate dehydratase: M6D93_02605.
2. 3-[(1-Carboxyvinyl)oxy]benzoate => 6-Amino-6-deoxyfutalosine. S-Adenosyl-L-methionine + 3-[(1-Carboxyvinyl)oxy]benzoate + H2O <=> 6-Amino-6-deoxyfutalosine + L-Methionine + HCO3- (R10667, EC 2.5.1.120). Catalysed by aminodeoxyfutalosine synthase: mqnE (M6D93_02585).
3. 6-Amino-6-deoxyfutalosine => Dehypoxanthine futalosine. Reaction R10668.
4. Dehypoxanthine futalosine => Cyclic dehypoxanthine futalosine. Dehypoxanthine futalosine + S-Adenosyl-L-methionine <=> Cyclic dehypoxanthine futalosine + 5'-Deoxyadenosine + L-Methionine (R08588, EC 1.21.98.1). Catalysed by cyclic dehypoxanthinyl futalosine synthase: mqnC (M6D93_02615).
5. Cyclic dehypoxanthine futalosine => 1,4-Dihydroxy-6-naphthoate. Cyclic dehypoxanthine futalosine <=> 1,4-Dihydroxy-6-naphthoate + Glycerone (R08589, EC 4.1.99.29). Catalysed by 5,8-dihydroxy-2-naphthoate synthase: M6D93_03730.

## Further reactions
- 2-Succinylbenzoyl-CoA <=> 1,4-Dihydroxy-2-naphthoyl-CoA. 2-Succinylbenzoyl-CoA <=> 1,4-Dihydroxy-2-naphthoyl-CoA + H2O (R07263, EC 4.1.3.36). Catalysed by naphthoate synthase: M6D93_03015.
- 2-Methoxy-6-all-trans-polyprenyl-1,4-benzoquinol => 5-Methoxy-2-methyl-3-(all-trans-polyprenyl)benzene-1,4-diol. S-Adenosyl-L-methionine + 2-Methoxy-6-all-trans-polyprenyl-1,4-benzoquinol <=> S-Adenosyl-L-homocysteine + 5-Methoxy-2-methyl-3-(all-trans-polyprenyl)benzene-1,4-diol (R09737, EC 2.1.1.201). Catalysed by demethylmenaquinone methyltransferase / 2-methoxy-6-polyprenyl-1,4-benzoquinol methylase: M6D93_02625.
- Demethylmenaquinol => Menaquinol. Demethylmenaquinol + S-Adenosyl-L-methionine <=> Menaquinol + S-Adenosyl-L-homocysteine (R09736, EC 2.1.1.163). Catalysed by demethylmenaquinone methyltransferase / 2-methoxy-6-polyprenyl-1,4-benzoquinol methylase: M6D93_02625.
- 4-Hydroxy-3-polyprenylbenzoate => 2-Polyprenylphenol. 2-Polyprenylphenol + CO2 <=> 4-Hydroxy-3-polyprenylbenzoate (R04985, EC 4.1.1.98). Catalysed by flavin prenyltransferase: M6D93_02550.
- 3-(4-Hydroxyphenyl)pyruvate => Homogentisate. 3-(4-Hydroxyphenyl)pyruvate + Oxygen <=> Homogentisate + CO2 (R02521, EC 1.13.11.27). Catalysed by 4-hydroxyphenylpyruvate dioxygenase: hppD (M6D93_11570).
- 2-Polyprenyl-6-methoxy-1,4-benzoquinone + S-Adenosyl-L-methionine <=> 2-Polyprenyl-3-methyl-6-methoxy-1,4-benzoquinone + S-Adenosyl-L-homocysteine (R08774). Catalysed by demethylmenaquinone methyltransferase / 2-methoxy-6-polyprenyl-1,4-benzoquinol methylase: M6D93_02625.

Name of this pathway: Ubiquinone and other terpenoid-quinone biosynthesis - Jatrophihabitans telluris
KEGG pathway jtl00130
Class: Metabolism > Metabolism of cofactors and vitamins
